Organism: Kineococcus radiotolerans SRS30216 = ATCC BAA-149. Proteins placed by automatic annotation (unreviewed entries).

Member: molybdopterin molybdotransferase (EC 2.10.1.1). Genes: Krad_3688 (A6WEB2)
  adenylyl-molybdopterin + molybdate = Mo-molybdopterin + AMP + H(+) [RHEA:35047]
Member: GTP 3',8-cyclase (EC 4.1.99.22). Genes: moaA (Krad_3625, A6WE49)
  GTP + AH2 + S-adenosyl-L-methionine = (8S)-3',8-cyclo-7,8-dihydroguanosine 5'-triphosphate + 5'-deoxyadenosine + L-methionine + A + H(+) [RHEA:49576]
Member: cyclic pyranopterin monophosphate synthase (EC 4.6.1.17). Genes: Krad_3687 (A6WEB1)
  (8S)-3',8-cyclo-7,8-dihydroguanosine 5'-triphosphate = cyclic pyranopterin phosphate + diphosphate [RHEA:49580]
Other members. Genes: Krad_3686 (A6WEB0)

Pathway: molybdopterin biosynthesis (cofactor biosynthesis) in Kineococcus radiotolerans SRS30216 = ATCC BAA-149.
